N(7)-methylguanine-tRNA biosynthesis in Photobacterium jeanii

Class: tRNA modification. Proteins placed by automatic annotation (unreviewed entries).

Member: tRNA (guanine(46)-N(7))-methyltransferase (EC 2.1.1.33). Genes: trmB (A3K86_00185, A0A178KPV6)
  guanosine(46) in tRNA + S-adenosyl-L-methionine = N(7)-methylguanosine(46) in tRNA + S-adenosyl-L-homocysteine [RHEA:42708]
